3-deoxy-D-manno-octulosonate biosynthesis in Leucothrix pacifica

Class: Carbohydrate biosynthesis. Proteins placed by automatic annotation (unreviewed entries).

Sub-pathway: 3-deoxy-D-manno-octulosonate from D-ribulose 5-phosphate
Step 2 of 3: 3-deoxy-8-phosphooctulonate synthase (EC 2.5.1.55). Genes: kdsA (DKW60_16225, A0A317C8X2)
  D-arabinose 5-phosphate + phosphoenolpyruvate + H2O = 3-deoxy-alpha-D-manno-2-octulosonate-8-phosphate + phosphate [RHEA:14053]
